Amino acid metabolism > shikimate group amino acid biosynthesis > phenylalanine and tyrosine > arogenate dehydratase (ADT)
Marchantia polymorpha, MapMan bin assignment (MapMan store resource 538)

Identifier: 4.5.2.4
Parent bin: Amino acid metabolism > shikimate group amino acid biosynthesis > phenylalanine and tyrosine

Genes assigned to this bin (4):
- mapoly0071s0057
- mapoly0024s0086
- mapoly0024s0087
- mapoly0204s0012
